# Ribosome biogenesis in eukaryotes - Arthrobacter koreensis
KEGG pathway ako03008
Organism: Arthrobacter koreensis (Prokaryotes > Bacteria > Actinomycetota > Arthrobacter)
The steps and any description are KEGG's general ones. This genome's genes are matched to them by orthology.
Only part of this genome's gene assignments is listed here.
Class: Genetic Information Processing > Translation

Genes:
- rnc (N9A08_10045): ribonuclease III [K03685; EC 3.1.26.3]
- orn (N9A08_09740): oligoribonuclease [K13288; EC 3.1.-.-]
